One subsystem of EMBL GEMs Mastigocladopsis repens PCC 10914, a genome-scale metabolic model of Mastigocladopsis repens PCC 10914: 6 reactions and 5 genes.
The model file names no subsystems; reactions are grouped by the subsystem or pathway that their identifiers have in BiGG, VMH, KEGG or MetaCyc, so a group may be only a fragment of its pathway.

1. Acetate kinase, EC 2.7.2.15
   Acetate + ATP <=> Acetyl phosphate + ADP  (cytosol)
   Genes: WP_026082322.1

2. Phosphotransacetylase, EC 2.3.1.8
   Acetyl-CoA + Phosphate <=> Acetyl phosphate + CoA  (cytosol)
   Genes: WP_017317520.1

3. Acetyl-CoA synthetase, EC 6.2.1.1
   Acetate + ATP + CoA => Acetyl-CoA + AMP + Diphosphate  (cytosol)
   Genes: WP_017319384.1

4. Alcohol dehydrogenase (ethanol), EC 1.1.1.71
   Ethanol + NAD+ <=> Acetaldehyde + H+ + NADH  (cytosol)
   Genes: WP_017314618.1

5. Aldose reductase (acetol)
   Acetol + H+ + NADPH => (S)-Propane-1,2-diol + NADP+  (cytosol)

6. D-Lactaldehyde NAD+ oxidoreductase (glutathione-formylating)
   Reduced glutathione + D-Lactaldehyde + NAD+ <=> H+ + (R)-S-Lactoylglutathione + NADH  (cytosol)
   Genes: WP_017314618.1 or WP_017318631.1

Subsystem: Pyruvate metabolism